Organism: Zea mays Ms71
Source: MaizeGDB_E2P2_Ms71 E2P2 pathway table (computationally predicted pathway/genome database)

Reactions in order:
1. a 5,10-methenyltetrahydrofolate + H2O <=> an N10-formyltetrahydrofolate + H+ (EC 3.5.4.9)
   enzyme: methenyltetrahydrofolate cyclohydrolase, encoded by Zm00035ab100510, Zm00035ab215050, Zm00035ab367850
2. an N10-formyltetrahydrofolate + N1-(5-phospho-β-D-ribosyl)glycinamide => a tetrahydrofolate + N2-formyl-N1-(5-phospho-β-D-ribosyl)glycinamide + H+ (EC 2.1.2.2)
   enzyme: phosphoribosylglycinamide formyltransferase 1, encoded by Zm00035ab085130, Zm00035ab452810

Genes (5): Zm00035ab100510, Zm00035ab215050, Zm00035ab367850, Zm00035ab085130, Zm00035ab452810

Pathway name: tetrahydrofolate salvage from 5,10-methenyltetrahydrofolate

Identifier: PWY-6613
Synonyms: folic acid salvage; folate salvage; THF salvage
Pathway class: Folate Biosynthesis
Linked pathways: 5,6,7,8-tetrahydrofolate -> folate polyglutamylation
Evidence in the reference record: experimental

Summary (from the reference record of this pathway):
General Background

Tetrahydrofolate (vitamin B9) and its derivatives, commonly termed folates, are essential cofactors that facilitate the transfer of one-carbon units from donor molecules into important biosynthetic pathways leading to methionine, purine, and pyrimidine biosynthesis. Folates also mediate the interconversion of serine and glycine, play a role in histidine catabolism [PMID 11001804], and in plants are also involved in photorespiration, amino acid metabolism and chloroplastic protein biosynthesis [PMID 11960743] [PMID 12644692].

Folates are abundant in green leaves, and folic acid was initially isolated from a large amount (four tons) of spinach leaves. The name folate is derived from the Latin folium (leaf) [PMID 3067148].

Folates are modified by the addition of glutamate moieties conjugated one to another via a series of γ-glutamyl links to form an oligo-γ-glutamyl tail. The polyglutamylated forms are usually preferred by the enzymes that use folates since the turnover rate of those compounds is markedly increased [PMID 9190084]. In addition, in eukaryotic cells the glutamylated forms of folate facilitate the retention of the vitamin within the cell and its subcellular compartments [PMID 1916088].

tetrahydropteroyl mono-L-glutamate (H4PteGlu1) is merely the parent structure of this large family of coenzymes. Members of the family differ in the oxidation state of the pteridine ring, the character of the one-carbon substituent at the N5 and N10 positions (see folate transformations I), and the number of conjugated glutamate residues (see folate polyglutamylation).

About This Pathway

While plants and many microorganisms can synthesize folate coenzymes by the de novo synthesis pathway (see superpathway of tetrahydrofolate biosynthesis), many of them are also capable of salvaging folate from different varieties, such as the 5,10-methenyl form, or the 5- or 10-formyl forms. This pathway describes the conversion of pre-existing 5,10-methylene-tetrahydrofolate and N10-formyl-tetrahydrofolate to tetrahydrofolate.

As vertebrates are not able to synthesize folate in vivo, they are absolutely dependent on nutritional sources, making folate a vitamin. Food folates exist mainly as the polyglutamylated forms N5-methyl-tetrahydrofolate and N10-formyl-tetrahydrofolate (formyl-H4PteGlun) [PMID 405403]. The polyglutamyl folates are first hydrolyzed to monoglutamate forms by γ-glutamyl hydrolase, and subsequently metabolized into N5-methyl-tetrahydropteroyl mono-L-glutamate. More about that process is found at the pathway glutamate removal from folates.

Insufficient supply of the vitamin in vertebrates leads to anemia in adults, and has been shown to cause neural tube malformation in human embryos [PMID 11744531]. In addition, folate defficiency has been linked to a number of other birth defects, several types of cancer, dementia, affective disorders, Down's syndrom, and serious conditions affecting pregnancy outcome (for a review, see [PMID 11001804]).
